A KEGG organism pathway
Organism: Tropheryma whipplei Twist (Prokaryotes > Bacteria > Actinomycetota > Tropheryma)
The steps and any description are KEGG's general ones. This genome's genes are matched to them by orthology.

Reactions:
- Selenohomocysteine => L-Selenomethionine. Selenohomocysteine + 5-Methyltetrahydropteroyltri-L-glutamate <=> L-Selenomethionine + Tetrahydropteroyltri-L-glutamate (R09365, EC 2.1.1.14). Catalysed by 5-methyltetrahydropteroyltriglutamate--homocysteine methyltransferase: metE (TWT_162).
- L-Selenomethionine => Selenomethionyl-tRNA(Met). ATP + L-Selenomethionine + tRNA(Met) <=> AMP + Diphosphate + Selenomethionyl-tRNA(Met) (R04773, EC 6.1.1.10). Catalysed by methionyl-tRNA synthetase: metS (TWT_763).

This pathway is Selenocompound metabolism - Tropheryma whipplei Twist.
KEGG pathway twh00450
Class: Metabolism > Metabolism of other amino acids
